Purine nucleoside salvage in Streptomyces fagopyri

Class: Purine metabolism. Proteins placed by automatic annotation (unreviewed entries).

Member: purine-nucleoside phosphorylase (EC 2.4.2.1). Genes: GFH48_23500 (A0A5Q0LFQ6)
  a purine D-ribonucleoside + phosphate = a purine nucleobase + alpha-D-ribose 1-phosphate [RHEA:19805]
Member: purine-nucleoside phosphorylase (EC 2.4.2.1). Genes: GFH48_16300 (A0A5Q0LCG1)
  a purine 2'-deoxy-D-ribonucleoside + phosphate = a purine nucleobase + 2-deoxy-alpha-D-ribose 1-phosphate [RHEA:36431]
